A KEGG organism pathway
Organism: Pseudomonas viciae (Prokaryotes > Bacteria > other Gammaproteobacteria > Pseudomonas)
The steps and any description are KEGG's general ones. This genome's genes are matched to them by orthology.

Reaction sequence 1:
(1) Uracil <=> 5,6-Dihydrouracil. 5,6-Dihydrouracil + NAD+ <=> Uracil + NADH + H+ (R00977, EC 1.3.1.1). Catalysed by dihydropyrimidine dehydrogenase (NAD+) subunit PreT: EPZ47_12155; dihydropyrimidine dehydrogenase (NAD+) subunit PreA: preA (EPZ47_12150).
(2) 5,6-Dihydrouracil <=> 3-Ureidopropionate. 5,6-Dihydrouracil + H2O <=> 3-Ureidopropionate (R02269, EC 3.5.2.2). Catalysed by dihydropyrimidinase: hydA (EPZ47_12160).
(3) 3-Ureidopropionate <=> beta-Alanine. 3-Ureidopropionate + H2O <=> beta-Alanine + CO2 + Ammonia (R00905, EC 3.5.1.6). Catalysed by beta-ureidopropionase / N-carbamoyl-L-amino-acid hydrolase: EPZ47_12170.
(4) New starting compound: Thymine => (R)-5,6-Dihydrothymine. (R)-5,6-Dihydrothymine + NAD+ <=> Thymine + NADH + H+ (R11026, EC 1.3.1.1). Catalysed by dihydropyrimidine dehydrogenase (NAD+) subunit PreT: EPZ47_12155; dihydropyrimidine dehydrogenase (NAD+) subunit PreA: preA.
(5) (R)-5,6-Dihydrothymine => (R)-3-Ureidoisobutyrate. (R)-5,6-Dihydrothymine + H2O <=> (R)-3-Ureidoisobutyrate (R03055, EC 3.5.2.2). Catalysed by dihydropyrimidinase: hydA.
(6) (R)-3-Ureidoisobutyrate => (R)-3-Amino-2-methylpropanoate. (R)-3-Ureidoisobutyrate + H2O <=> (R)-3-Amino-2-methylpropanoate + CO2 + Ammonia (R04666, EC 3.5.1.6). Catalysed by beta-ureidopropionase / N-carbamoyl-L-amino-acid hydrolase: EPZ47_12170.

Further reactions:
* Propanoyl-CoA <=> Propenoyl-CoA. Electron-transferring flavoprotein + Propanoyl-CoA <=> Reduced electron-transferring flavoprotein + Propenoyl-CoA (R04432, EC 1.3.8.1). Catalysed by butyryl-CoA dehydrogenase: EPZ47_14490.
* Propenoyl-CoA <=> 3-Hydroxypropionyl-CoA. 3-Hydroxypropionyl-CoA <=> Propenoyl-CoA + H2O (R03045, EC 4.2.1.17). Catalysed by enoyl-CoA hydratase: EPZ47_14495; 3-hydroxyacyl-CoA dehydrogenase / enoyl-CoA hydratase / 3-hydroxybutyryl-CoA epimerase: EPZ47_20260; 3-hydroxyacyl-CoA dehydrogenase / enoyl-CoA hydratase / 3-hydroxybutyryl-CoA epimerase / enoyl-CoA isomerase: fadB (EPZ47_09480).
* 3-Oxopropanoate => Acetyl-CoA. 3-Oxopropanoate + CoA + NAD+ <=> Acetyl-CoA + CO2 + NADH + H+ (R00705, EC 1.2.1.18, 1.2.1.27). Catalysed by malonate-semialdehyde dehydrogenase (acetylating) / methylmalonate-semialdehyde dehydrogenase: EPZ47_12235, EPZ47_03450, EPZ47_03520.
* 3-Oxopropanoate => Acetyl-CoA. 3-Oxopropanoate + CoA + NADP+ <=> Acetyl-CoA + CO2 + NADPH + H+ (R00706, EC 1.2.1.18). Catalysed by malonate-semialdehyde dehydrogenase (acetylating) / methylmalonate-semialdehyde dehydrogenase: EPZ47_12235, EPZ47_03450, EPZ47_03520.
* 3-Oxopropanoate <=> beta-Alanine. L-Alanine + 3-Oxopropanoate <=> Pyruvate + beta-Alanine (R00907, EC 2.6.1.18). Catalysed by beta-alanine--pyruvate transaminase: EPZ47_11500, EPZ47_03445.
* beta-Alanine <=> 3-Oxopropanoate. beta-Alanine + 2-Oxoglutarate <=> 3-Oxopropanoate + L-Glutamate (R00908, EC 2.6.1.19). Catalysed by 4-aminobutyrate aminotransferase: EPZ47_15455; 4-aminobutyrate aminotransferase / (S)-3-amino-2-methylpropionate transaminase / 5-aminovalerate transaminase: gabT (EPZ47_17795).
* beta-Alanine => Pantothenate. ATP + (R)-Pantoate + beta-Alanine <=> AMP + Diphosphate + Pantothenate (R02473, EC 6.3.2.1). Catalysed by pantoate--beta-alanine ligase: EPZ47_25245.
* L-Aspartate => beta-Alanine. L-Aspartate <=> beta-Alanine + CO2 (R00489, EC 4.1.1.11). Catalysed by aspartate 1-decarboxylase: EPZ47_25250.
* 3-Aminopropanal => beta-Alanine. 3-Aminopropanal + NAD+ + H2O <=> beta-Alanine + NADH + H+ (R00904, EC 1.2.1.3). Catalysed by aldehyde dehydrogenase (NAD+): EPZ47_11505, EPZ47_17895, EPZ47_18565.
* 4-Aminobutyraldehyde => 4-Aminobutanoate. 4-Aminobutyraldehyde + NAD+ + H2O <=> 4-Aminobutanoate + NADH + H+ (R02549, EC 1.2.1.19, 1.2.1.3). Catalysed by aldehyde dehydrogenase (NAD+): EPZ47_11505, EPZ47_17895, EPZ47_18565; aminobutyraldehyde dehydrogenase: EPZ47_05490, EPZ47_05515, EPZ47_10880.

Compounds on the reference map, across all species:
Acetyl-CoA; L-Aspartate; Malonyl-CoA; beta-Alanine; Propanoyl-CoA; Uracil; L-Histidine; 3-Oxopropanoate; Spermidine; 4-Aminobutanoate; Malonate; Carnosine; 5,6-Dihydrouracil; 4-Aminobutyraldehyde; Spermine; Propynoate; Pantothenate; Propenoyl-CoA; 1,3-Diaminopropane; 3-Hydroxypropanoate; N-Acetyl-beta-alanine; beta-Alanyl-N(pi)-methyl-L-histidine; beta-Alanyl-CoA; 3-Ureidopropionate; D-4'-Phosphopantothenate; Quinolinate; beta-Alanyl-L-arginine; beta-Alanyl-L-lysine; 3-Aminopropanal; 3-Hydroxypropionyl-CoA; beta-Nitropropanoate; 3-Aminopropiononitrile

This pathway is beta-Alanine metabolism - Pseudomonas viciae.
KEGG pathway pvk00410
Class: Metabolism > Metabolism of other amino acids

Modules complete in this genome:
* Pyrimidine degradation, uracil => beta-alanine, thymine => 3-aminoisobutanoate (M00046)

Related pathways:
* Fatty acid biosynthesis; Pyrimidine metabolism; Alanine, aspartate and glutamate metabolism; Arginine and proline metabolism; Cyanoamino acid metabolism; Propanoate metabolism; Pantothenate and CoA biosynthesis
